# Galactose metabolism - Pseudodesulfovibrio thermohalotolerans
KEGG pathway pthe00052
Organism: Pseudodesulfovibrio thermohalotolerans (Prokaryotes > Bacteria > Thermodesulfobacteriota > Pseudodesulfovibrio)
The steps and any description are KEGG's general ones. This genome's genes are matched to them by orthology.
Only part of this genome's gene assignments is listed here.
Class: Metabolism > Carbohydrate metabolism

Galactose degradation, Leloir pathway, galactose => alpha-D-glucose-1P (module M00632, complete in this genome)
1. D-Galactose <=> alpha-D-Galactose (R10619, EC 5.1.3.3). Catalysed by aldose 1-epimerase: LF599_03220.
2. alpha-D-Galactose => alpha-D-Galactose 1-phosphate. ATP + alpha-D-Galactose <=> ADP + alpha-D-Galactose 1-phosphate (R01092, EC 2.7.1.6). Catalysed by galactokinase: LF599_03210.
3. alpha-D-Galactose 1-phosphate + UDP-glucose <=> UDP-alpha-D-galactose + D-Glucose 1-phosphate. UDP-glucose + alpha-D-Galactose 1-phosphate <=> D-Glucose 1-phosphate + UDP-alpha-D-galactose (R00955, EC 2.7.7.12). Catalysed by UDPglucose--hexose-1-phosphate uridylyltransferase: LF599_03205.
4. UDP-alpha-D-galactose <=> UDP-glucose. UDP-glucose <=> UDP-alpha-D-galactose (R00291, EC 5.1.3.2). Catalysed by UDP-glucose 4-epimerase: galE (LF599_12990).

Further reactions
  D-Tagatose 6-phosphate <=> D-Tagatose 1,6-bisphosphate. D-Tagatose 6-phosphate + ATP <=> D-Tagatose 1,6-bisphosphate + ADP (R03236, EC 2.7.1.11). Catalysed by 6-phosphofructokinase 1: LF599_00005, LF599_17830.
  D-Tagatose 6-phosphate <=> D-Tagatose 1,6-bisphosphate. CTP + D-Tagatose 6-phosphate <=> CDP + D-Tagatose 1,6-bisphosphate (R03237, EC 2.7.1.11). Catalysed by 6-phosphofructokinase 1: LF599_00005, LF599_17830.
  D-Tagatose 6-phosphate <=> D-Tagatose 1,6-bisphosphate. UTP + D-Tagatose 6-phosphate <=> UDP + D-Tagatose 1,6-bisphosphate (R03238, EC 2.7.1.11). Catalysed by 6-phosphofructokinase 1: LF599_00005, LF599_17830.
  D-Tagatose 6-phosphate <=> D-Tagatose 1,6-bisphosphate. ITP + D-Tagatose 6-phosphate <=> IDP + D-Tagatose 1,6-bisphosphate (R03239, EC 2.7.1.11). Catalysed by 6-phosphofructokinase 1: LF599_00005, LF599_17830.
  alpha-D-Glucose <=> alpha-D-Glucose 6-phosphate. ATP + alpha-D-Glucose <=> ADP + alpha-D-Glucose 6-phosphate (R01786, EC 2.7.1.2). Catalysed by glucokinase: LF599_10095.
  D-Glucose 1-phosphate <=> UDP-glucose. UTP + D-Glucose 1-phosphate <=> Diphosphate + UDP-glucose (R00289, EC 2.7.7.9). Catalysed by UTP--glucose-1-phosphate uridylyltransferase: galU (LF599_11565).
  D-Glucose 1-phosphate <=> alpha-D-Glucose 6-phosphate (R00959, EC 5.4.2.2). Catalysed by phosphomannomutase / phosphoglucomutase: LF599_13915.

Modules complete in this genome
  Galactose degradation, Leloir pathway, galactose => alpha-D-glucose-1P (M00632)
  UDP-Gal biosynthesis, Gal => UDP-Gal (M00554)
  UDP-Galf biosynthesis, UDP-Glc => UDP-Galf (M01004)
